Oxidative Phosphorylation in Mycoplasma putrefaciens KS1
Subsystem of EMBL GEMs Mycoplasma putrefaciens KS1, a genome-scale metabolic model of Mycoplasma putrefaciens KS1. It holds 5 reactions and 2 genes.
The model file names no subsystems; reactions are grouped by the subsystem or pathway that their identifiers have in BiGG, VMH, KEGG or MetaCyc, so a group may be only a fragment of its pathway.

- ATP [cytosol] + H2O [cytosol] + Calcium [extracellular space] => ADP [cytosol] + Calcium [cytosol] + H+ [cytosol] + Phosphate [cytosol]. Calcium transport via ABC system (EC 3.6.3.8), encoded by WP_014035154.1.
- 4 H+ [cytosol] + 0.5 O2 [cytosol] + Ubiquinol-8 [cytosol] => H2O [cytosol] + Ubiquinone-8 [cytosol] + 4 H+ [periplasm]. Cytochrome oxidase bo3 (ubiquinol-8: 4 protons) (periplasm), no gene assigned.
- Ubiquinone-8 [cytosol] + D-Glucose [extracellular space] + H2O [extracellular space] => Ubiquinol-8 [cytosol] + D-Gluconate [extracellular space] + H+ [extracellular space]. Glucose dehydrogenase (ubiquinone-8 as acceptor), no gene assigned.
- H+ + NADPH + Oxidized thioredoxin => NADP+ + Reduced thioredoxin in the cytosol. Thioredoxin reductase (NADPH) (EC 1.8.1.9), encoded by WP_014034862.1.
- Ubiquinol-8 [cytosol] + Trithionate [extracellular space] => 4 H+ [cytosol] + Ubiquinone-8 [cytosol] + Sulfite [extracellular space] + Thiosulfate [extracellular space]. Trithionate Reductase, no gene assigned.